Gastrin (Gast, UniProt P04563)

Organism: Rattus norvegicus

Function:
Gastrin stimulates the stomach mucosa to produce and secrete hydrochloric acid and the pancreas to secrete its digestive enzymes. It also stimulates smooth muscle contraction and increases blood circulation and water secretion in the stomach and intestine.